Pathway: Sulfur metabolism - Burkholderia oklahomensis EO147
KEGG pathway bok00920
Organism: Burkholderia oklahomensis EO147 (Prokaryotes > Bacteria > Betaproteobacteria > Burkholderia)
Projected from a reference pathway through KEGG orthologs, so not all of it need apply to this organism.
Class: Metabolism > Energy metabolism

[Assimilatory sulfate reduction, sulfate => H2S (module M00176, complete in this genome)]
(1) Sulfate <=> Adenylyl sulfate. ATP + Sulfate <=> Diphosphate + Adenylyl sulfate (R00529, EC 2.7.7.4). Catalysed by sulfate adenylyltransferase subunit 1: cysN (DM82_393); sulfate adenylyltransferase subunit 2: DM82_392, DM82_1804.
(2) Adenylyl sulfate => 3'-Phosphoadenylyl sulfate. ATP + Adenylyl sulfate <=> ADP + 3'-Phosphoadenylyl sulfate (R00509, EC 2.7.1.25). Catalysed by adenylylsulfate kinase: cysC (DM82_1822), cysC (DM82_1963).
(3) 3'-Phosphoadenylyl sulfate => Sulfite. Thioredoxin + 3'-Phosphoadenylyl sulfate <=> Thioredoxin disulfide + Sulfite + Adenosine 3',5'-bisphosphate (R02021, EC 1.8.4.8). Catalysed by phosphoadenosine phosphosulfate reductase: DM82_391.
(4) Sulfite <=> Hydrogen sulfide. Hydrogen sulfide + 3 NADP+ + 3 H2O <=> Sulfite + 3 NADPH + 3 H+ (R00858, EC 1.8.1.2). Catalysed by sulfite reductase (NADPH) flavoprotein alpha-component: DM82_5639, DM82_5413; sulfite reductase (NADPH) hemoprotein beta-component: DM82_389.

[Cysteine biosynthesis, serine => cysteine (module M00021, complete in this genome)]
(1) L-Serine => O-Acetyl-L-serine. L-Serine + Acetyl-CoA <=> O-Acetyl-L-serine + CoA (R00586, EC 2.3.1.30). Catalysed by serine O-acetyltransferase: DM82_5530, cysE (DM82_1850), DM82_3916.
(2) O-Acetyl-L-serine + Hydrogen sulfide => L-Cysteine. O-Acetyl-L-serine + Hydrogen sulfide <=> L-Cysteine + Acetate (R00897, EC 2.5.1.47). Catalysed by cysteine synthase: DM82_5198.

[Dimethylsulfoniopropionate (DMSP) degradation, demethylation pathway, DMSP => methanethiol (module M00990, partly present)]
(1) S,S-Dimethyl-beta-propiothetin => 3-(Methylthio)propanoate. Reaction R10333. No gene is listed for this step.
(2) 3-(Methylthio)propanoate => 3-(Methylthio)propanoyl-CoA. ATP + 3-(Methylthio)propanoate + CoA <=> AMP + Diphosphate + 3-(Methylthio)propanoyl-CoA (R10820, EC 6.2.1.44). Catalysed by 3-(methylthio)propionyl---CoA ligase: DM82_1598, DM82_4827.
(3) 3-(Methylthio)propanoyl-CoA => 3-(Methylthio)acryloyl-CoA. 3-(Methylthio)propanoyl-CoA + Acceptor <=> 3-(Methylthio)acryloyl-CoA + Reduced acceptor (R11130, EC 1.3.99.41). Catalysed by 3-(methylsulfanyl)propanoyl-CoA dehydrogenase: DM82_2123, DM82_76.
(4) 3-(Methylthio)acryloyl-CoA => Methanethiol + Acetaldehyde. Reaction R10936. No gene is listed for this step.

[Further reactions]
- O-Succinyl-L-homoserine + Hydrogen sulfide => Succinate + L-Homocysteine. O-Succinyl-L-homoserine + Hydrogen sulfide <=> L-Homocysteine + Succinate (R01288, EC 2.5.1.-). Catalysed by O-succinylhomoserine sulfhydrylase: metZ (DM82_5940).
- Hydrogen sulfide => Polysulfide. n Hydrogen sulfide + n Quinone <=> Polysulfide + n Hydroquinone (R10152, EC 1.8.5.4). Catalysed by sulfide:quinone oxidoreductase: DM82_1421, DM82_1427.
- Sulfite => Sulfate. Sulfite + Quinone + H2O <=> Sulfate + Hydroquinone (R11487, EC 1.8.5.6). Catalysed by sulfite dehydrogenase (quinone) subunit SoeA: DM82_4037; sulfite dehydrogenase (quinone) subunit SoeB: DM82_4036; sulfite dehydrogenase (quinone) subunit SoeC: DM82_4035.
- Thiosulfate => Sulfite. Thiosulfate + Cyanide ion <=> Sulfite + Thiocyanate (R01931, EC 2.8.1.1). Catalysed by thiosulfate/3-mercaptopyruvate sulfurtransferase: DM82_6041.
- L-Homoserine => O-Succinyl-L-homoserine. Succinyl-CoA + L-Homoserine <=> CoA + O-Succinyl-L-homoserine (R01777, EC 2.3.1.46). Catalysed by homoserine O-acetyltransferase/O-succinyltransferase: metX (DM82_3382).
- Taurine => Sulfite. Taurine + 2-Oxoglutarate + Oxygen <=> Sulfite + Aminoacetaldehyde + Succinate + CO2 (R05320, EC 1.14.11.17). Catalysed by taurine dioxygenase: DM82_5698.
- Alkanesulfonate => Sulfite. Alkanesulfonate + Reduced FMN + Oxygen <=> Aldehyde + FMN + Sulfite + H2O (R07210, EC 1.14.14.5). Catalysed by FMN reductase: DM82_5583; alkanesulfonate monooxygenase: ssuD (DM82_1090), DM82_4795.
- Dimethyl sulfone => Methanesulfonic acid. Dimethyl sulfone + 2 Reduced FMN + 2 Oxygen <=> Methanesulfonic acid + Formaldehyde + 2 FMN + 2 H2O (R10203, EC 1.14.14.35). Catalysed by dimethylsulfone monooxygenase: sfnG (DM82_4721).
- Methanesulfonic acid => Sulfite. Methanesulfonic acid + Reduced FMN + Oxygen <=> FMN + Sulfite + H2O + Formaldehyde (R10206, EC 1.14.14.34, 1.14.14.5). Catalysed by FMN reductase: DM82_5583; alkanesulfonate monooxygenase: ssuD, DM82_4795.

[Other genes on the map]
- DM82_3566: sulfate ABC transporter, sulfate-binding family protein [K02048]
- DM82_1215: sulfate ABC transporter, sulfate-binding family protein [K23163]
- cysT (DM82_1216): sulfate ABC transporter, permease protein CysT [K02046]
- cysW (DM82_1217): sulfate ABC transporter, permease protein CysW [K02047]
- cysA (DM82_1218): sulfate ABC transporter, ATP-binding family protein [K02045; EC 7.3.2.3]
- tauA (DM82_5697): taurine ABC transporter, periplasmic binding protein [K15551]
- DM82_5695: binding--dependent transport system inner membrane component family protein [K15552]
- DM82_5696: ABC transporter family protein [K10831; EC 7.6.2.7]
- DM82_671: ABC transporter, substrate-binding , aliphatic sulfonates family protein [K15553]
- DM82_4790: ABC transporter, substrate-binding , aliphatic sulfonates family protein [K15553]
- DM82_5097: ABC transporter, substrate-binding , aliphatic sulfonates family protein [K15553]
- DM82_4128: NMT1-like family protein [K15553]
- DM82_3193: bacterial extracellular solute-binding s, 3 family protein [K15553]
- DM82_4793: NMT1-like family protein [K15553]
- DM82_1230: NMT1-like family protein [K15553]
- DM82_4792: binding--dependent transport system inner membrane component family protein [K15554]
- DM82_1091: binding--dependent transport system inner membrane component family protein [K15554]
- DM82_1232: binding--dependent transport system inner membrane component family protein [K15554]
- DM82_3195: binding--dependent transport system inner membrane component family protein [K15554]
- DM82_1092: ABC transporter family protein [K15555; EC 7.6.2.14]
- DM82_1231: ABC transporter family protein [K15555; EC 7.6.2.14]
- DM82_4791: ABC transporter family protein [K15555; EC 7.6.2.14]
- DM82_3194: ABC transporter family protein [K15555; EC 7.6.2.14]

[Modules complete in this genome]
- Cysteine biosynthesis, serine => cysteine (M00021)
- Assimilatory sulfate reduction, sulfate => H2S (M00176)
